L-lysine biosynthesis via DAP pathway in Streptomyces katrae

Class: Amino-acid biosynthesis. Proteins placed by automatic annotation (unreviewed entries).

Sub-pathway: (S)-tetrahydrodipicolinate from L-aspartate
Step 1 of 4: aspartate kinase (EC 2.7.2.4). Genes: VR44_03190 (A0A0F4JXZ4)
  L-aspartate + ATP = 4-phospho-L-aspartate + ADP [RHEA:23776]
Step 2 of 4: aspartate-semialdehyde dehydrogenase (EC 1.2.1.11). Genes: asd (VR44_06010, A0A0F4JU86)
  L-aspartate 4-semialdehyde + phosphate + NADP(+) = 4-phospho-L-aspartate + NADPH + H(+) [RHEA:24284]
Step 3 of 4: 4-hydroxy-tetrahydrodipicolinate synthase (EC 4.3.3.7). Genes: dapA (VR44_04450, A0A0F4JUF7)
  L-aspartate 4-semialdehyde + pyruvate = (2S,4S)-4-hydroxy-2,3,4,5-tetrahydrodipicolinate + H2O + H(+) [RHEA:34171]
Step 4 of 4: 4-hydroxy-tetrahydrodipicolinate reductase (EC 1.17.1.8). Genes: dapB (VR44_04475, A0A0F4JV02)
  (S)-2,3,4,5-tetrahydrodipicolinate + NAD(+) + H2O = (2S,4S)-4-hydroxy-2,3,4,5-tetrahydrodipicolinate + NADH + H(+) [RHEA:35323]
  (S)-2,3,4,5-tetrahydrodipicolinate + NADP(+) + H2O = (2S,4S)-4-hydroxy-2,3,4,5-tetrahydrodipicolinate + NADPH + H(+) [RHEA:35331]

Sub-pathway: DL-2,6-diaminopimelate from LL-2,6-diaminopimelate
Step 1 of 1: diaminopimelate epimerase (EC 5.1.1.7). Genes: dapF (VR44_24835, A0A0F4J4M5)
  (2S,6S)-2,6-diaminopimelate = meso-2,6-diaminopimelate [RHEA:15393]

Sub-pathway: L-lysine from DL-2,6-diaminopimelate
Step 1 of 1: diaminopimelate decarboxylase (EC 4.1.1.20). Genes: lysA (VR44_25665, A0A0F4J1W6), lysA (VR44_19750, A0A0F4JCJ2)
  meso-2,6-diaminopimelate + H(+) = L-lysine + CO2 [RHEA:15101]
